A KEGG organism pathway
Organism: Rhodoblastus sp. SSC7 (Prokaryotes > Bacteria > Alphaproteobacteria > Rhodoblastus)
Projected from a reference pathway through KEGG orthologs, so not all of it need apply to this organism.
Only part of this genome's gene assignments is listed here.

Interactions and regulation (reference wiring, genes placed by orthology)
- Potassium cation is linked to HZY79_09415 [envZ] (relation type not given).
- Nitrogen is linked to HZY79_12405 [ntrY] (relation type not given).
- HZY79_14645 [pleC]/HZY79_15005 [pleC] activates HZY79_11635 [pleD] by phosphorylation.
- HZY79_11635 [pleD] is linked to 3',5'-Cyclic diGMP (relation type not given).
- HZY79_11125 [cckA] activates HZY79_08015 [chpT] by phosphorylation.

Genes
- ccoO (HZY79_14845): cytochrome c oxidase cbb3-type subunit II [K00405]
- ccoP (HZY79_14835): cytochrome c oxidase cbb3-type subunit III [K00406]
- petA (HZY79_09230): ubiquinol-cytochrome c reductase iron-sulfur subunit [K00411; EC 7.1.1.8]
- HZY79_15390: cytochrome ubiquinol oxidase subunit I [K00425; EC 7.1.1.7]
- cydB (HZY79_15395): cytochrome d ubiquinol oxidase subunit II [K00426; EC 7.1.1.7]
- HZY79_02790: acetyl-CoA C-acetyltransferase [K00626; EC 2.3.1.9]
- HZY79_06115: acetyl-CoA acetyltransferase [K00626; EC 2.3.1.9]
- HZY79_06250: acetyl-CoA C-acetyltransferase [K00626; EC 2.3.1.9]
- HZY79_01790: [protein-PII] uridylyltransferase [K00990; EC 2.7.7.59]
- HZY79_01545: glutaminase [K01425; EC 3.5.1.2]
- HZY79_06160: CoA ester lyase [K01644; EC 4.1.3.34]
- HZY79_10160: CoA ester lyase [K01644; EC 4.1.3.34]
- HZY79_14365: COX15/CtaA family protein [K02259; EC 1.17.99.9]
- cpaB (HZY79_03740): pilus assembly protein CpaB [K02279]
- HZY79_03730: type II and III secretion system protein family protein [K02280]
- HZY79_03720: AAA family ATPase [K02282]
- HZY79_03715: CpaF family protein [K02283; EC 7.4.2.8]
- HZY79_11635: PleD family two-component system response regulator [K02488; EC 2.7.7.65]
- motA (HZY79_03340): chemotaxis protein MotA [K02556]
- HZY79_01330: Flp family type IVb pilin [K02651]
- HZY79_01335: Flp family type IVb pilin [K02651]
- rpoN (HZY79_02500): RNA polymerase sigma-54 factor [K03092]
- HZY79_09220: methyl-accepting chemotaxis protein [K03406]
- HZY79_11280: hypothetical protein [K03406]
- HZY79_08020: chemotaxis protein CheW [K03407; EC 2.7.13.3]
- HZY79_10690: Do family serine endopeptidase [K04771; EC 3.4.21.107]
- msrP (HZY79_09310): methionine sulfoxide reductase catalytic subunit [K07147; EC 1.8.-.-]
- HZY79_09415: two-component sensor histidine kinase [K07638; EC 2.7.13.3]
- phoB (HZY79_00170): two-component system, OmpR family, phosphate regulon response regulator PhoB [K07657]
- HZY79_14645: HAMP domain-containing histidine kinase [K07716; EC 2.7.13.3]
- HZY79_15005: PAS-domain containing protein [K07716; EC 2.7.13.3]
- HZY79_07595: Crp/Fnr family transcriptional regulator [K10914]
- HZY79_00855: MFS transporter [K11382]
- HZY79_14895: TRAP transporter substrate-binding protein [K11688]
- HZY79_14635: TRAP transporter large permease subunit [K11690]
- HZY79_11125: response regulator [K13587; EC 2.7.13.3]
- HZY79_08015: histidine phosphotransferase [K13588]
- HZY79_12405: PAS domain-containing sensor histidine kinase [K13598; EC 2.7.13.3]
- HZY79_01500: sensor N-terminal transmembrane domain-containing protein [K14980; EC 2.7.13.3]
- HZY79_03865: ActS/PrrB/RegB family redox-sensitive histidine kinase [K15011; EC 2.7.13.3]
- HZY79_14385: lipopolysaccharide biosynthesis protein [K16692; EC 2.7.10.3]
- HZY79_06375: TRAP transporter large permease subunit [K21393]

Name of this pathway: Two-component system - Rhodoblastus sp. SSC7
KEGG pathway rhj02020
Class: Environmental Information Processing > Signal transduction

Two-component signal transduction systems enable bacteria to sense, respond, and adapt to changes in their environment or in their intracellular state. Each two-component system consists of a sensor protein-histidine kinase (HK) and a response regulator (RR). In the prototypical two-component pathway, the sensor HK phosphorylates its own conserved His residue in response to a signal(s) in the environment. Subsequently, the phosphoryl group of HK is transferred onto a specific Asp residue on the RR. The activated RR can then effect changes in cellular physiology, often by regulating gene expression. Two-component pathways thus often enable cells to sense and respond to stimuli by inducing changes in transcription.
